Protein modification > lipidation > Cys-linked prenylation > type-I protein prenyltransferase complex > subunit beta
Chondrus crispus, MapMan bin assignment (Mercator4 X4, Ensembl Plants 39)

Identifier: 18.7.2.1.2
Parent bin: Protein modification > lipidation > Cys-linked prenylation > type-I protein prenyltransferase complex

Genes assigned to this bin (1):
- CHC_T00003240001 (hypothetical protein)
